2-ketoglutarate dehydrogenase complex

Organism: Drosophila melanogaster
Source: FlyCyc (gene list; steps from MetaCyc) (computationally predicted pathway/genome database)

Identifier: PWY-5084
Synonyms: 2-oxoglutarate decarboxylation to succinyl-CoA,2-oxoglutarate dehydrogenase complex,2-ketoglutarate dehydrogenase complex,2-oxoglutarate dehydrogenase system,2-ketoglutarate dehydrogenase system; α-ketoglutarate dehydrogenase system
Pathway class: Respiration
Expected taxonomic range: Eukaryota; Bacteria; Archaea
Key reactions: 2-oxoglutarate decarboxylase
References: PMID 9655933, 12795594, 12411477, 11752427

Summary (from the reference record of this pathway):
General Background

2-oxo acid dehydrogenase complexes convert 2-oxo acids to the corresponding acyl-CoA derivatives and produce NADH and CO2 in an irreversible reaction. Five members of this family are known at present, including the pyruvate dehydrogenase complex (PDHC), the 2-oxoglutarate dehydrogenase complex (OGDHC - this pathway), the branched-chain α-keto acid dehydrogenase complex (BCDHC), the glycine cleavage complex (GDHC), and the acetoin dehydrogenase complex (ADHC). They all function at strategic points in (usually aerobic) catabolic pathways and are subject to stringent control [PMID 9655933].

With the exception of GDHC, the 2-oxo acid dehydrogenase complexes share a common structure. They consist of three main components, namely a 2-oxo acid dehydrogenase (E1), a dihydrolipoamide acyltransferase (E2), and dihydrolipoamide dehydrogenase (E3). In Gram-positive bacteria and mitochondria, the E1 component is a heterodimer composed of two subunits, while in Gram-negative bacteria it is made of a single type of subunit.

In all cases described so far, many copies of each subunit assemble to form the full complex. For example, the Escherichia coli K-12 pyruvate dehydrogenase comprises 24, 24, and 12 units of the E1, E2, and E3 components, respectively. The core of the complex is made of either 24 (Gram-negative bacteria) or 60 (mitochondria) E2 units, which contain the lipoyl active site in the form of lipoyllysine, as well as binding sites for the other two subunits. E1, which contains a thiamine diphosphate cofactor, catalyzes the binding of the 2-oxo acid to the lipoyl group of E2, which then transfers an acyl group (the nature of the acyl group depends on the particular enzyme) to coenzyme A, forming an acyl-CoA. During this transfer, the lipoyl group is reduced to dihydrolipoyl. E3 then transfers the protons to NAD, forming NADH and restoring the dihydrolipoyllysine group back to lipoyllysine.

Cryoelectron microscopy of PDHC from Geobacillus stearothermophilus [PMID 12411477] and ox kidney [PMID 11752427] has revealed that the E2 inner core is surrounded by an outer shell of E1 and E3 components, with the lipoyl domains confined to the annular space between them where they must make successive journeys between the three types of active sites (E1-E3), which are physically far apart [PMID 12795594].

About This Pathway

The pathway illustrated here presents the reactions catalyzed by the 2-oxoglutarate dehydrogenase complex, a key enzyme of the TCA cycle I (prokaryotic). These reactions can be summarized by the general reaction

2-oxoglutarate + coenzyme A + NAD+ → succinyl-CoA + CO2 + NADH

which is the form commonly found in the TCA cycle.

Reaction steps:
1. 2-oxoglutarate + a [2-oxoglutarate dehydrogenase E2 protein] N6-lipoyl-L-lysine + H+ => a [2-oxoglutarate dehydrogenase E2 protein] N6-S-succinyldihydrolipoyl-L-lysine + CO2 (EC 1.2.4.2; 2OXOGLUTDECARB-RXN)
   follows step 3
2. coenzyme A + a [2-oxoglutarate dehydrogenase E2 protein] N6-S-succinyldihydrolipoyl-L-lysine => succinyl-CoA + a [2-oxoglutarate dehydrogenase E2 protein] N6-dihydrolipoyl-L-lysine (EC 2.3.1.61; RXN0-1147)
3. a [2-oxoglutarate dehydrogenase E2 protein] N6-dihydrolipoyl-L-lysine + NAD+ => a [2-oxoglutarate dehydrogenase E2 protein] N6-lipoyl-L-lysine + NADH + H+ (EC 1.8.1.4; RXN-7716)

Genes (4): E3, CG33791, Ogdh, CG32316
